Protein homeostasis > autophagy > phagophore expansion > ATG12-ATG5-ATG16 conjugation system > regulatory factor (ATG5)
Olea europaea, MapMan bin assignment (PLAZA 5.0)

Identifier: 19.3.3.3.2
Parent bin: Protein homeostasis > autophagy > phagophore expansion > ATG12-ATG5-ATG16 conjugation system

Genes assigned to this bin (1):
- Oeu012318.2
